Exchange and demand reactions in Mariniplasma anaerobium
Subsystem of Mariniplasma_anaerobium (FreilichLab/Supplementary_methanogenesis), a genome-scale metabolic model of Mariniplasma anaerobium. It holds 79 reactions.

Boundary reactions, extracellular_0, both ways: Acetate; ala-L-asp-L; L-Valine; gly-asn-L; Mn2+; Cd2+; D-Methionine; L-Leucine; Sucrose; Gly-Met; 4-Amino-5-phosphomethyl-2-methylpyrimidine; Phosphate; L-Proline; Dulcose; Riboflavin; Zn2+; Mg; gly-pro-L; Nitrate; D-Mannitol; 5'-Phosphoribosyl-4-carboxy-5-aminoimidazole; L-methionine R-oxide; D-Fructose; Cys-Gly; Gly-Tyr; H2O; L-Methionine; Salicin; Gly-Leu; NH3; ala-L-glu-L; Uracil; L-Isoleucine; Formate; Propionate; Hg2+; Ala-His; Na+; D-Glucose; Fe2+; HYXN; TRHL; L-Methionine S-oxide; ala-L-Thr-L; Maltose; Cl-; Ca2+; gly-glu-L; Ursin; Galactose; Gly-Gln; Sorbitol; Pb; Putrescine; met-L-ala-L; Gly-Cys; Glycerol-3-phosphate; gly-asp-L; Co2+; GLUM; D-Mannose; Ala-Gln; Gly-Phe; Cu2+; Spermidine; Sulfate; L-alanylglycine; fe3; H2S; chromate; K+; Ala-Leu; N-Acetyl-D-glucosamine; BET.
Boundary reactions, extracellular_0, leaves the system: O2; CO2; H+.
Boundary reactions, cytosol_0, both ways: Biomass; glycogen(n-1).